# dopamine signaling pathway via D1 family of receptors

Organism: Heterocephalus glaber
Source: Rat Genome Database Pathway Ontology annotations
Evidence codes: ISO sequence orthology

Dopamine signaling via D1-like receptors engages the Galphas family of G proteins leading to activation of adenylyl cyclases and increase in intracellular cAMP. Dopamine receptors 1 and 5 belong to this family.

Genes annotated directly (15):
- Rgs4 (regulator of G protein signaling 4): ISO PMID:21303898
- Gnal (G protein subunit alpha L): ISO PMID:24144882
- Rgs2 (regulator of G protein signaling 2): ISO PMID:21303898
- Grk2 (G protein-coupled receptor kinase 2): ISO PMID:21303898
- Drd1 (dopamine receptor D1): ISO from SMPDB; ISO PMID:21303898
- Rgs9 (regulator of G protein signaling 9): ISO PMID:21303898
- Drd5 (dopamine receptor D5): ISO PMID:21303898
- Rgs7bp (regulator of G protein signaling 7 binding protein): ISO PMID:21303898
- Adcy5 (adenylate cyclase 5): ISO PMID:26468202
- Rgs7 (regulator of G protein signaling 7): ISO PMID:21303898
- Grk5 (G protein-coupled receptor kinase 5): ISO PMID:21303898
- Arrb2 (arrestin beta 2): ISO PMID:21303898
- Grk3 (G protein-coupled receptor kinase 3): ISO PMID:21303898
- Arrb1 (arrestin beta 1): ISO PMID:21303898
- Grk6 (G protein-coupled receptor kinase 6): ISO PMID:21303898

Genes annotated directly: ISO from SMPDB (5):
- Adcy2 (adenylate cyclase 2)
- Gnb1 (G protein subunit beta 1)
- Gng12 (G protein subunit gamma 12)
- LOC101716905 (guanine nucleotide-binding protein G(s) subunit alpha)
- Prkacb (protein kinase cAMP-activated catalytic subunit beta)

Identifier: PW:0000851
Parent terms: is a dopamine signaling pathway
